Glycerolipid metabolism - Ferrigenium kumadai
KEGG pathway fku00561
Organism: Ferrigenium kumadai (Prokaryotes > Bacteria > Betaproteobacteria > Ferrigenium)
Projected from a reference pathway through KEGG orthologs, so not all of it need apply to this organism.
Class: Metabolism > Lipid metabolism

## Reactions
* 1-Acyl-sn-glycerol 3-phosphate => Phosphatidate. Phosphatidate + CoA <=> 1-Acyl-sn-glycerol 3-phosphate + Acyl-CoA (R02241, EC 2.3.1.51). Catalysed by 1-acyl-sn-glycerol-3-phosphate acyltransferase: FGKAn22_07150, FGKAn22_19710.
* Acyl phosphate + sn-Glycerol 3-phosphate => 1-Acyl-sn-glycerol 3-phosphate. Acyl phosphate + sn-Glycerol 3-phosphate <=> 1-Acyl-sn-glycerol 3-phosphate + Orthophosphate (R12241, EC 2.3.1.275). Catalysed by acyl phosphate:glycerol-3-phosphate acyltransferase: plsY (FGKAn22_03170).
* 1,2-Diacyl-sn-glycerol => Phosphatidate. ATP + 1,2-Diacyl-sn-glycerol <=> ADP + Phosphatidate (R02240, EC 2.7.1.107). Catalysed by diacylglycerol kinase (ATP): FGKAn22_22940.
* Acyl-[acyl-carrier protein] => Acyl phosphate. Acyl-[acyl-carrier protein] + Orthophosphate <=> Acyl phosphate + Acyl-carrier protein (R12240, EC 2.3.1.274). Catalysed by phosphate acyltransferase: plsX (FGKAn22_12950).

## Compounds on the reference map, across all species
UDP-glucose; Acyl-CoA; sn-Glycerol 3-phosphate; D-Glucose 1-phosphate; Glycerone phosphate; Glycerol; Fatty acid; Acyl-[acyl-carrier protein]; Glycerone; 3-Phospho-D-glycerate; D-Glycerate; Phosphatidate; Triacylglycerol; D-Glyceraldehyde; 2-Phospho-D-glycerate; 1,2-Diacyl-sn-glycerol; 1-Acyl-sn-glycerol 3-phosphate; 3-Hydroxypropanal; 1-Acylglycerol; Acyl phosphate; Propane-1,3-diol; 1,2-Diacyl-3-beta-D-galactosyl-sn-glycerol; 3-D-Glucosyl-1,2-diacylglycerol; 2-Acyl-3-O-(beta-D-galactosyl)-sn-glycerol; 1,2-Diacyl-3-[3-(alpha-D-N-acetylneuraminyl)-beta-D-galactosyl]-sn-glycerol; 3-beta-D-Galactosyl-sn-glycerol; Digalactosyl-diacylglycerol; Acyl1-monogalactosyl-diacylglycerol; Diglucosyldiacylglycerol; Glycerophosphoglycoglycerolipid; Lipoteichoic acid; 1,2-Diacyl-3-alpha-D-glucosyl-sn-glycerol; alpha-Kojibiosyldiacylglycerol; UDP-6-sulfoquinovose; Sulfoquinovosyldiacylglycerol; Glycerophosphoglycoglycerolipid; Lipoteichoic acid; 1,2-Diacyl-3-O-[beta-D-galactosyl-(1->6)-beta-D-galactosyl]-sn-glycerol

## Related pathways
* Glycolysis / Gluconeogenesis; Fatty acid degradation; Glycerophospholipid metabolism
